MapMan bin: Cell cycle organisation > mitosis and meiosis > chromatin condensation
Species: Fragaria vesca
Database: MapMan bin assignment (PLAZA 5.0)
Identifier: 13.3.1
Parent bin: Cell cycle organisation > mitosis and meiosis
Child terms with annotated genes: Cell cycle organisation > mitosis and meiosis > chromatin condensation > condensin I/II complex (7); Cell cycle organisation > mitosis and meiosis > chromatin condensation > condensin I complex (5); Cell cycle organisation > mitosis and meiosis > chromatin condensation > condensin II complex (3)

Cell cycle organisation > mitosis and meiosis > chromatin condensation > condensin I/II complex (7):
FvH4_7g27351, FvH4_5g30910, FvH4_7g27643, FvH4_7g27370, FvH4_2g39941, FvH4_7g27644, FvH4_7g25682

Cell cycle organisation > mitosis and meiosis > chromatin condensation > condensin I complex (5):
- FvH4_1g30230
- FvH4_3g23280
- FvH4_6g25220
- FvH4_6g26040
- FvH4_6g42730

Cell cycle organisation > mitosis and meiosis > chromatin condensation > condensin II complex (3):
- FvH4_4g18310
- FvH4_4g18640
- FvH4_6g31560
